Propanoate metabolism - Candidatus Protochlamydia amoebophila
KEGG pathway pcu00640
Organism: Candidatus Protochlamydia amoebophila (Prokaryotes > Bacteria > Chlamydiota > Protochlamydia)
Derived from the reference map by orthology, which does not show that the pathway is active here.
Class: Metabolism > Carbohydrate metabolism

Reactions
  (Z)-But-2-ene-1,2,3-tricarboxylate <=> (2S,3R)-3-Hydroxybutane-1,2,3-tricarboxylate. (2S,3R)-3-Hydroxybutane-1,2,3-tricarboxylate <=> (Z)-But-2-ene-1,2,3-tricarboxylate + H2O (R04425, EC 4.2.1.99). Catalysed by aconitate hydratase A / 2-methylisocitrate dehydratase: acnA (PC_RS04170).
  Enzyme N6-(dihydrolipoyl)lysine => Enzyme N6-(lipoyl)lysine. Enzyme N6-(dihydrolipoyl)lysine + NAD+ <=> Enzyme N6-(lipoyl)lysine + NADH + H+ (R07618, EC 1.8.1.4). Catalysed by dihydrolipoyl dehydrogenase: PC_RS00745, PC_RS05250.
  Propanoate <=> Propanoyl phosphate. ATP + Propanoate <=> ADP + Propanoyl phosphate (R01353, EC 2.7.2.1). Catalysed by acetate kinase: PC_RS06540.
  Acetyl-CoA => Malonyl-CoA. ATP + Acetyl-CoA + HCO3- <=> ADP + Orthophosphate + Malonyl-CoA (R00742, EC 6.4.1.2). Catalysed by acetyl-CoA carboxylase, biotin carboxylase subunit: PC_RS03705; acetyl-CoA carboxylase carboxyl transferase subunit alpha: PC_RS05610; acetyl-CoA carboxylase carboxyl transferase subunit beta: PC_RS01310; acetyl-CoA carboxylase biotin carboxyl carrier protein: PC_RS03700.
  Succinate <=> Succinyl-CoA. ATP + Succinate + CoA <=> ADP + Orthophosphate + Succinyl-CoA (R00405, EC 6.2.1.5). Catalysed by succinyl-CoA synthetase alpha subunit: PC_RS06240; succinyl-CoA synthetase beta subunit: PC_RS06245.
